Organism: Oryza sativa Kitaake
Source: MapMan bin assignment (PLAZA 5.0)

Genes assigned to this bin (1):
- OsKitaake12g097800

MapMan bin: Protein homeostasis > ubiquitin-proteasome system > ubiquitin-fold protein deconjugation > UFM deconjugation > UFM1-specific protease
Identifier: 19.2.3.4.1
Parent bin: Protein homeostasis > ubiquitin-proteasome system > ubiquitin-fold protein deconjugation > UFM deconjugation
